Organism: Mus musculus (translated from human by orthology)
Evidence: text mining, prediction, high-throughput screens or automatic expansion of pathway diagrams; not curated as such by hand

Text-mined or predicted regulation:
Gsk3b (Glycogen synthase kinase-3 beta) acts on [this gene product] [NetworKIN; PMID 17570479]
Mapk14 (Mitogen-activated protein kinase 14) acts on [this gene product] [NetworKIN; PMID 17570479]
Transcription factors without a cited paper, each regulates transcription of [this gene product]: Cebpe, E2f1, E2f4, Ets1, Ets2, Hoxb4, Jun, Lef1, Myb, Myc, Nfic, Nfkb1, Pgr, Pou2f1, Ppara, Ppard, Rarb, Rela, Smad3, Sp1, Sp3, Stat1, Tp53, Wt1 [RegNetwork, TRED, DoRothEA confidence D]; Ctcf, Egr1, Hnf4a, Mitf [PAZAR, DoRothEA confidence D]; Epas1, Hbp1, Mbd3 [ReMap, DoRothEA confidence D]; Nr3c1, Suz12 [ENCODE-proximal]

Target: Nol3
Identifier: Q9D1X0
Protein name: Nucleolar protein 3